Organism: Homo sapiens

Predicted complexes listed under this subunit:
- [this subunit], SRFBP1 [hu.MAP3]
- RFC2, [this subunit], RFC5, RFC3 [hu.MAP2]
- NBN, [this subunit], FAM219A, RAD50 [hu.MAP2]
- RFC4, RFC2, [this subunit], RFC5, RFC3, ATAD5 [hu.MAP2]
- RFC4, RFC2, [this subunit], RFC5, RFC3, USP10, MEPCE [hu.MAP]
- RAD17, CHTF8, RFC4, RFC2, [this subunit], RFC5, RFC3, ATAD5, DSCC1 [hu.MAP2]
- RFC4, RFC2, [this subunit], RFC5, RFC3, PURA, CHTF18, PURB, DSCC1 [Havugimana2012]
- [this subunit], LHX1, ISL1, SQSTM1, LDB1, ISL2, SSBP3, LHX3 [Compleat, NetworkBlast]
- [this subunit], HNRNPU, USP10, FOCAD, SERBP1, DDX55, DDX1, RIOK2, LSG1, AVEN, RTRAF [hu.MAP3]
- RAD17, POLA1, RFC2, [this subunit], RFC3, HSPA13, PRIM1, PRIM2, POLE2, POLE, POLA2, CHTF18, POLE4, POLE3 [Compleat, NetworkBlast]

Subunit: RFC1